Organism: Tarenaya hassleriana
Source: MapMan bin assignment (PLAZA 5.0)

Genes assigned to this bin (2):
- THA.LOC104799130
- THA.LOC104815468

MapMan bin: Solute transport > carrier-mediated transport > DMT superfamily > glutathione transporter (CLT)
Identifier: 24.2.1.3
Parent bin: Solute transport > carrier-mediated transport > DMT superfamily
